Organism: Hyphomicrobium album. Proteins placed by automatic annotation (unreviewed entries).

Sub-pathway: iminoaspartate from L-aspartate (oxidase route)
Step 1 of 1: L-aspartate oxidase (EC 1.4.3.16). Genes: GIW81_16220 (A0A6I3KJH7)
  L-aspartate + O2 = iminosuccinate + H2O2 [RHEA:25876]

Sub-pathway: quinolinate from iminoaspartate
Step 1 of 1: quinolinate synthase (EC 2.5.1.72). Genes: nadA (GIW81_16225, A0A6I3KQU4)
  iminosuccinate + dihydroxyacetone phosphate = quinolinate + phosphate + 2 H2O + H(+) [RHEA:25888]

Sub-pathway: nicotinate D-ribonucleotide from quinolinate
Step 1 of 1: nicotinate-nucleotide diphosphorylase (carboxylating) (EC 2.4.2.19). Genes: nadC (GIW81_16215, A0A6I3KL62)
  nicotinate beta-D-ribonucleotide + CO2 + diphosphate = quinolinate + 5-phospho-alpha-D-ribose 1-diphosphate + 2 H(+) [RHEA:12733]

Sub-pathway: deamido-NAD(+) from nicotinate D-ribonucleotide
Step 1 of 1: nicotinate-nucleotide adenylyltransferase (EC 2.7.7.18). Genes: nadD (GIW81_12975, A0A6I3KHS6)
  nicotinate beta-D-ribonucleotide + ATP + H(+) = deamido-NAD(+) + diphosphate [RHEA:22860]

Sub-pathway: NAD(+) from deamido-NAD(+) (L-Gln route)
Step 1 of 1: NAD(+) synthase (glutamine-hydrolyzing) (EC 6.3.5.1). Genes: nadE (GIW81_00410, A0A6I3KD92)
  deamido-NAD(+) + L-glutamine + ATP + H2O = L-glutamate + AMP + diphosphate + NAD(+) + H(+) [RHEA:24384]

Sub-pathway: NAD(+) from deamido-NAD(+) (ammonia route)
Step 1 of 1: NAD(+) synthase (EC 6.3.1.5). Genes: nadE (GIW81_02780, A0A6I3KHS8)
  deamido-NAD(+) + NH4(+) + ATP = AMP + diphosphate + NAD(+) + H(+) [RHEA:21188]

Pathway: NAD(+) biosynthesis (cofactor biosynthesis) in Hyphomicrobium album.
